# Glycerophospholipid metabolism - Cronobacter muytjensii
KEGG pathway cmw00564
Organism: Cronobacter muytjensii (Prokaryotes > Bacteria > Enterobacteria > Cronobacter)
Derived from the reference map by orthology, which does not show that the pathway is active here.
Class: Metabolism > Lipid metabolism

## Phosphatidylethanolamine (PE) biosynthesis, PA => PS => PE (module M00093, complete in this genome)
(1) Phosphatidate => CDP-diacylglycerol. CTP + Phosphatidate <=> Diphosphate + CDP-diacylglycerol (R01799, EC 2.7.7.41). Catalysed by phosphatidate cytidylyltransferase: cdsA (AFK63_14590).
(2) CDP-diacylglycerol => Phosphatidylserine. CDP-diacylglycerol + L-Serine <=> CMP + Phosphatidylserine (R01800, EC 2.7.8.8). Catalysed by CDP-diacylglycerol---serine O-phosphatidyltransferase: pssA (AFK63_03305).
(3) Phosphatidylserine => Phosphatidylethanolamine. Phosphatidylserine <=> Phosphatidylethanolamine + CO2 (R02055, EC 4.1.1.65). Catalysed by phosphatidylserine decarboxylase: psd (AFK63_01125).

## Further reactions
1,2-Diacyl-sn-glycerol => Phosphatidate. ATP + 1,2-Diacyl-sn-glycerol <=> ADP + Phosphatidate (R02240, EC 2.7.1.107). Catalysed by diacylglycerol kinase (ATP): AFK63_00780.
Phosphatidylcholine => 1-Acyl-sn-glycero-3-phosphocholine. Phosphatidylcholine + H2O <=> 1-Acyl-sn-glycero-3-phosphocholine + Fatty acid (R01315, EC 3.1.1.4). Catalysed by phospholipase A1/A2: AFK63_17205.
Phosphatidylcholine => 2-Acyl-sn-glycero-3-phosphocholine. Phosphatidylcholine + H2O <=> 2-Acyl-sn-glycero-3-phosphocholine + Fatty acid (R01316, EC 3.1.1.32). Catalysed by phospholipase A1/A2: AFK63_17205.
sn-Glycero-3-phosphocholine => sn-Glycerol 3-phosphate + Choline. sn-Glycero-3-phosphocholine + H2O <=> Choline + sn-Glycerol 3-phosphate (R01030, EC 3.1.4.46). Catalysed by glycerophosphoryl diester phosphodiesterase: glpQ (AFK63_04765), ugpQ (AFK63_19820).
sn-Glycerol 3-phosphate <=> Glycerone phosphate. sn-Glycerol 3-phosphate + NAD+ <=> Glycerone phosphate + NADH + H+ (R00842, EC 1.1.1.94). Catalysed by glycerol-3-phosphate dehydrogenase (NAD(P)+): AFK63_19035.
1-Acyl-sn-glycerol 3-phosphate => Phosphatidate. Phosphatidate + CoA <=> 1-Acyl-sn-glycerol 3-phosphate + Acyl-CoA (R02241, EC 2.3.1.51). Catalysed by 1-acyl-sn-glycerol-3-phosphate acyltransferase: AFK63_02105.
sn-Glycerol 3-phosphate <=> Glycerone phosphate. sn-Glycerol 3-phosphate + NADP+ <=> Glycerone phosphate + NADPH + H+ (R00844, EC 1.1.1.94). Catalysed by glycerol-3-phosphate dehydrogenase (NAD(P)+): AFK63_19035.
sn-Glycerol 3-phosphate <=> Glycerone phosphate. sn-Glycerol 3-phosphate + FAD <=> Glycerone phosphate + FADH2 (R00848, EC 1.1.5.3). Catalysed by glycerol-3-phosphate dehydrogenase: glpD (AFK63_19910).
sn-Glycerol 3-phosphate => 1-Acyl-sn-glycerol 3-phosphate. sn-Glycerol 3-phosphate + Acyl-CoA <=> 1-Acyl-sn-glycerol 3-phosphate + CoA (R00851, EC 2.3.1.15). Catalysed by glycerol-3-phosphate O-acyltransferase: AFK63_00775.
sn-Glycerol 3-phosphate => 1-Acyl-sn-glycerol 3-phosphate. Acyl phosphate + sn-Glycerol 3-phosphate <=> 1-Acyl-sn-glycerol 3-phosphate + Orthophosphate (R12241, EC 2.3.1.275). Catalysed by acyl phosphate:glycerol-3-phosphate acyltransferase: AFK63_01940.
Phosphatidylserine => 2-Acyl-sn-glycero-3-phosphoserine. Phosphatidylserine + H2O <=> 2-Acyl-sn-glycero-3-phosphoserine + Fatty acid (R04034, EC 3.1.1.32). Catalysed by phospholipase A1/A2: AFK63_17205.
Ethanolamine <=> Acetaldehyde. Ethanolamine <=> Acetaldehyde + Ammonia (R00749, EC 4.3.1.7). Catalysed by ethanolamine ammonia-lyase large subunit: AFK63_13980; ethanolamine ammonia-lyase small subunit: AFK63_13985.
Phosphatidylethanolamine => 1-Acyl-sn-glycero-3-phosphoethanolamine. Phosphatidylethanolamine + H2O <=> 1-Acyl-sn-glycero-3-phosphoethanolamine + Fatty acid (R02053, EC 3.1.1.4). Catalysed by phospholipase A1/A2: AFK63_17205.
sn-Glycero-3-phosphoethanolamine => Ethanolamine + sn-Glycerol 3-phosphate. sn-Glycero-3-phosphoethanolamine + H2O <=> Ethanolamine + sn-Glycerol 3-phosphate (R01470, EC 3.1.4.46). Catalysed by glycerophosphoryl diester phosphodiesterase: glpQ, ugpQ.
Phosphatidylethanolamine => 2-Acyl-sn-glycero-3-phosphoethanolamine. Phosphatidylethanolamine + H2O <=> 2-Acyl-sn-glycero-3-phosphoethanolamine + Fatty acid (R02054, EC 3.1.1.32). Catalysed by phospholipase A1/A2: AFK63_17205.
2-Acyl-sn-glycero-3-phosphoethanolamine => Phosphatidylethanolamine. Acyl-[acyl-carrier protein] + 2-Acyl-sn-glycero-3-phosphoethanolamine <=> Acyl-carrier protein + Phosphatidylethanolamine (R04864, EC 2.3.1.40). Catalysed by acyl-[acyl-carrier-protein]-phospholipid O-acyltransferase / long-chain-fatty-acid--[acyl-carrier-protein] ligase: AFK63_02520.
CDP-diacylglycerol => Phosphatidate. CDP-diacylglycerol + H2O <=> CMP + Phosphatidate (R01797, EC 3.6.1.26). Catalysed by CDP-diacylglycerol pyrophosphatase: AFK63_19080.
CDP-diacylglycerol => Phosphatidylglycerophosphate. CDP-diacylglycerol + sn-Glycerol 3-phosphate <=> CMP + Phosphatidylglycerophosphate (R01801, EC 2.7.8.5). Catalysed by CDP-diacylglycerol---glycerol-3-phosphate 3-phosphatidyltransferase: AFK63_06035.
Phosphatidylglycerophosphate => Phosphatidylglycerol. Phosphatidylglycerophosphate + H2O <=> Phosphatidylglycerol + Orthophosphate (R02029, EC 3.1.3.27). Catalysed by phosphatidylglycerophosphatase A: AFK63_13670; phosphatidylglycerophosphatase B: AFK63_07610; phosphatidylglycerophosphatase C: AFK63_03430.
Phosphatidylglycerol => Cardiolipin. 2 Phosphatidylglycerol <=> Cardiolipin + Glycerol (R07390, EC 2.7.8.-). Catalysed by cardiolipin synthase A/B: cls (AFK63_07475), AFK63_12265.
Phosphatidylglycerol => Cardiolipin. Phosphatidylglycerol + Phosphatidylethanolamine <=> Cardiolipin + Ethanolamine (R11062, EC 2.7.8.-). Catalysed by cardiolipin synthase C: AFK63_11150.

## Other genes on the map
AFK63_17185: lysophospholipase [K01048; EC 3.1.1.5]

## Modules complete in this genome
Phosphatidylethanolamine (PE) biosynthesis, PA => PS => PE (M00093)
